EMBL GEMs Limnochorda pilosa HC45: Nucleotides and nucleic acids
Organism: Limnochorda pilosa HC45
11 reactions and 3 genes.
The model file names no subsystems; reactions are grouped by the subsystem or pathway that their identifiers have in BiGG, VMH, KEGG or MetaCyc, so a group may be only a fragment of its pathway.

1. 3  nucleotidase  3  AMP, EC 3.1.3.6
   H2O + 3'-AMP -> Adenosine + Phosphate  (cytosol)
   Genes: WP_082726108.1

2. 3  nucleotidase  3  UMP, EC 3.1.3.6
   H2O + 3'-UMP -> Phosphate + Uridine  (cytosol)
   Genes: WP_082726108.1

3. 3  nucleotidase  3  cMP, EC 3.1.3.6
   H2O + 3'-cmp -> Cytidine + Phosphate  (cytosol)
   Genes: WP_082726108.1

4. 3  nucleotidase  guanosine 3  phosphate, EC 3.1.3.6
   H2O + 3'-GMP -> Guanosine + Phosphate  (cytosol)
   Genes: WP_082726108.1

5. NAD kinase  GTP, EC 2.7.1.23
   GTP + Nicotinamide adenine dinucleotide -> GDP + H+ + Nicotinamide adenine dinucleotide phosphate  (cytosol)
   Genes: WP_068139574.1

6. NAD kinase  dATP, EC 2.7.1.23
   DATP + Nicotinamide adenine dinucleotide -> DADP + H+ + Nicotinamide adenine dinucleotide phosphate  (cytosol)
   Genes: WP_068139574.1

7. NAD kinase  dGTP, EC 2.7.1.23
   DGTP + Nicotinamide adenine dinucleotide -> DGDP + H+ + Nicotinamide adenine dinucleotide phosphate  (cytosol)
   Genes: WP_068139574.1

8. NAD kinase  dCTP, EC 2.7.1.23
   DCTP + Nicotinamide adenine dinucleotide -> DCDP + H+ + Nicotinamide adenine dinucleotide phosphate  (cytosol)
   Genes: WP_068139574.1

9. NAD kinase  dTTP, EC 2.7.1.23
   DTTP + Nicotinamide adenine dinucleotide -> DTDP + H+ + Nicotinamide adenine dinucleotide phosphate  (cytosol)
   Genes: WP_068139574.1

10. Phosphoribosylaminoimidazole synthetase, EC 6.3.3.1
   ATP + 2-(Formamido)-N1-(5-phospho-D-ribosyl)acetamidine -> ADP + 5-amino-1-(5-phospho-D-ribosyl)imidazole + H+ + Phosphate  (cytosol)
   Genes: WP_082726003.1

11. Uricase, EC 1.7.3.3
   2 H2O + O2 + Urate -> Allantoin + CO2 + Hydrogen peroxide  (cytosol)

Genes: WP_082726108.1, WP_068139574.1, WP_082726003.1